Organism: Candidatus Propionivibrio aalborgensis. Proteins placed by automatic annotation (unreviewed entries).

Sub-pathway: IMP from 5-formamido-1-(5-phospho-D-ribosyl)imidazole-4-carboxamide
Step 1 of 1: IMP cyclohydrolase (EC 3.5.4.10); phosphoribosylaminoimidazolecarboxamide formyltransferase (EC 2.1.2.3). Genes: purH (PROAA_620008, A0A1A8Y1A3)
  IMP + H2O = 5-formamido-1-(5-phospho-D-ribosyl)imidazole-4-carboxamide [RHEA:18445]
  (6R)-10-formyltetrahydrofolate + 5-amino-1-(5-phospho-beta-D-ribosyl)imidazole-4-carboxamide = 5-formamido-1-(5-phospho-D-ribosyl)imidazole-4-carboxamide + (6S)-5,6,7,8-tetrahydrofolate [RHEA:22192]

Sub-pathway: N(1)-(5-phospho-D-ribosyl)glycinamide from 5-phospho-alpha-D-ribose 1-diphosphate
Step 1 of 2: amidophosphoribosyltransferase (EC 2.4.2.14). Genes: purF (PROAA_250017, A0A1A8XS62)
  5-phospho-beta-D-ribosylamine + L-glutamate + diphosphate = 5-phospho-alpha-D-ribose 1-diphosphate + L-glutamine + H2O [RHEA:14905]
Step 2 of 2: phosphoribosylamine--glycine ligase (EC 6.3.4.13). Genes: purD (PROAA_620009, A0A1A8Y124)
  5-phospho-beta-D-ribosylamine + glycine + ATP = N(1)-(5-phospho-beta-D-ribosyl)glycinamide + ADP + phosphate + H(+) [RHEA:17453]

Sub-pathway: N(2)-formyl-N(1)-(5-phospho-D-ribosyl)glycinamide from N(1)-(5-phospho-D-ribosyl)glycinamide (10-formyl THF route)
Step 1 of 1: phosphoribosylglycinamide formyltransferase 1 (EC 2.1.2.2). Genes: purN (PROAA_2160007, A0A1A8XRP2)
  N(1)-(5-phospho-beta-D-ribosyl)glycinamide + (6R)-10-formyltetrahydrofolate = N(2)-formyl-N(1)-(5-phospho-beta-D-ribosyl)glycinamide + (6S)-5,6,7,8-tetrahydrofolate + H(+) [RHEA:15053]

Sub-pathway: 5-amino-1-(5-phospho-D-ribosyl)imidazole from N(2)-formyl-N(1)-(5-phospho-D-ribosyl)glycinamide
Step 2 of 2: phosphoribosylformylglycinamidine cyclo-ligase (EC 6.3.3.1). Genes: purM (PROAA_1120016, A0A1A8XHQ4)
  2-formamido-N(1)-(5-O-phospho-beta-D-ribosyl)acetamidine + ATP = 5-amino-1-(5-phospho-beta-D-ribosyl)imidazole + ADP + phosphate + H(+) [RHEA:23032]

Sub-pathway: 5-amino-1-(5-phospho-D-ribosyl)imidazole-4-carboxylate from 5-amino-1-(5-phospho-D-ribosyl)imidazole (N5-CAIR route)
Step 2 of 2: 5-(carboxyamino)imidazole ribonucleotide mutase (EC 5.4.99.18). Genes: purE (PROAA_1230006, A0A1A8XG42)
  5-carboxyamino-1-(5-phospho-D-ribosyl)imidazole + H(+) = 5-amino-1-(5-phospho-D-ribosyl)imidazole-4-carboxylate [RHEA:13193]

Sub-pathway: 5-amino-1-(5-phospho-D-ribosyl)imidazole-4-carboxamide from 5-amino-1-(5-phospho-D-ribosyl)imidazole-4-carboxylate
Step 1 of 2: phosphoribosylaminoimidazolesuccinocarboxamide synthase (EC 6.3.2.6). Genes: purC (PROAA_3370005, A0A1A8XZZ5)
  5-amino-1-(5-phospho-D-ribosyl)imidazole-4-carboxylate + L-aspartate + ATP = (2S)-2-[5-amino-1-(5-phospho-beta-D-ribosyl)imidazole-4-carboxamido]succinate + ADP + phosphate + 2 H(+) [RHEA:22628]
Step 2 of 2: adenylosuccinate lyase (EC 4.3.2.2). Genes: purB (PROAA_1340009, A0A1A8XJV7)
  (2S)-2-[5-amino-1-(5-phospho-beta-D-ribosyl)imidazole-4-carboxamido]succinate = 5-amino-1-(5-phospho-beta-D-ribosyl)imidazole-4-carboxamide + fumarate [RHEA:23920]
  N(6)-(1,2-dicarboxyethyl)-AMP = fumarate + AMP [RHEA:16853]

Sub-pathway: formate from 10-formyl-5,6,7,8-tetrahydrofolate
Step 1 of 1: formyltetrahydrofolate deformylase (EC 3.5.1.10). Genes: purU (PROAA_1340025, A0A1A8XJ48)
  (6R)-10-formyltetrahydrofolate + H2O = (6S)-5,6,7,8-tetrahydrofolate + formate + H(+) [RHEA:19833]

Pathway: IMP biosynthesis via de novo pathway (purine metabolism) in Candidatus Propionivibrio aalborgensis.
